Organism: Listeria monocytogenes 10403S. Proteins placed by automatic annotation (unreviewed entries).

Sub-pathway: 2-oxobutanoate from L-threonine
Step 1 of 1: threonine ammonia-lyase (EC 4.3.1.19). Genes: ilvA (LMRG_01139, A0A0H3GHN7)
  L-threonine = 2-oxobutanoate + NH4(+) [RHEA:22108]

Sub-pathway: L-isoleucine from 2-oxobutanoate
Step 1 of 4: acetolactate synthase (EC 2.2.1.6). Genes: LMRG_01133 (A0A0H3GDI7), LMRG_01132 (A0A0H3GLP7)
  2 pyruvate + H(+) = (2S)-2-acetolactate + CO2 [RHEA:25249]
Step 2 of 4: ketol-acid reductoisomerase (NADP(+)) (EC 1.1.1.86); ketol-acid reductoisomerase [NAD(P)(+)] (EC 1.1.1.383). Genes: ilvC (LMRG_01134, A0A0H3GHN3)
  (2R)-2,3-dihydroxy-3-methylbutanoate + NADP(+) = (2S)-2-acetolactate + NADPH + H(+) [RHEA:22068]
  (2R,3R)-2,3-dihydroxy-3-methylpentanoate + NADP(+) = (S)-2-ethyl-2-hydroxy-3-oxobutanoate + NADPH + H(+) [RHEA:13493]
Step 3 of 4: dihydroxy-acid dehydratase (EC 4.2.1.9). Genes: ilvD (LMRG_01131, A0A0H3GE73)
  (2R)-2,3-dihydroxy-3-methylbutanoate = 3-methyl-2-oxobutanoate + H2O [RHEA:24809]
  (2R,3R)-2,3-dihydroxy-3-methylpentanoate = (S)-3-methyl-2-oxopentanoate + H2O [RHEA:27694]
Step 4 of 4: branched-chain-amino-acid transaminase (EC 2.6.1.42). Genes: LMRG_02078 (A0A0H3GBG9)
  L-leucine + 2-oxoglutarate = 4-methyl-2-oxopentanoate + L-glutamate [RHEA:18321]
  L-isoleucine + 2-oxoglutarate = (S)-3-methyl-2-oxopentanoate + L-glutamate [RHEA:24801]
  L-valine + 2-oxoglutarate = 3-methyl-2-oxobutanoate + L-glutamate [RHEA:24813]

Pathway: L-isoleucine biosynthesis (amino-acid biosynthesis) in Listeria monocytogenes 10403S.
